A KEGG organism pathway
Organism: Psychroserpens ponticola (Prokaryotes > Bacteria > Bacteroidota > Psychroserpens)
Genes are placed on KEGG's reference pathway by orthology. The organism may not use every step.

## Reactions
* Homogentisate => 4-Maleylacetoacetate. Homogentisate + Oxygen <=> 4-Maleylacetoacetate (R02519, EC 1.13.11.5). Catalysed by homogentisate 1,2-dioxygenase: MUN68_015490.
* 4-Fumarylacetoacetate => Fumarate + Acetoacetate. Acetoacetate + Fumarate <=> 4-Fumarylacetoacetate + H2O (R01364, EC 3.7.1.2). Catalysed by fumarylacetoacetase: fahA (MUN68_010375).
* Acrylamide => Acrylic acid. Acrylic acid + Ammonia <=> Acrylamide + H2O (R05551, EC 3.5.1.4). Catalysed by amidase: MUN68_012770.
* 2-Phenylacetamide => Phenylacetic acid. 2-Phenylacetamide + H2O <=> Phenylacetic acid + Ammonia (R02540, EC 3.5.1.4). Catalysed by amidase: MUN68_012770.
* Phenylacetonitrile => Phenylacetic acid. Phenylacetonitrile + 2 H2O <=> Phenylacetic acid + Ammonia (R07855, EC 3.5.5.1). Catalysed by nitrilase: MUN68_014355.

The pathway described above: Styrene degradation - Psychroserpens ponticola
KEGG pathway ppon00643
Class: Metabolism > Xenobiotics biodegradation and metabolism
